Galactose metabolism in Larkinella knui

Class: Carbohydrate metabolism. Proteins placed by automatic annotation (unreviewed entries).

Member: UDP-glucose 4-epimerase (EC 5.1.3.2). Genes: galE (EHT87_10830, A0A3P1CNZ8)
  UDP-alpha-D-glucose = UDP-alpha-D-galactose [RHEA:22168]
